L-homocysteine biosynthesis in Methylomonas lenta

Class: Amino-acid biosynthesis. Proteins placed by automatic annotation (unreviewed entries).

Sub-pathway: L-homocysteine from S-adenosyl-L-homocysteine
Step 1 of 1: adenosylhomocysteinase (EC 3.13.2.1). Genes: ahcY (A1359_09960, A0A177NAJ4), ahcY (A1359_02315, A0A177NU73)
  S-adenosyl-L-homocysteine + H2O = L-homocysteine + adenosine [RHEA:21708]
